A KEGG organism pathway
Organism: Citrus x clementina (clementine) (Eukaryotes > Plants > Eudicots > Rue family)
Projected from a reference pathway through KEGG orthologs, so not all of it need apply to this organism.

[Genes]
* CICLE_v10018849mg: hypothetical protein [K11430; EC 2.1.1.356]
* CICLE_v10008697mg: hypothetical protein [K11462]
* CICLE_v10028562mg: hypothetical protein [K10752]
* CICLE_v10020286mg: hypothetical protein [K10752]
* CICLE_v10025540mg: hypothetical protein [K10752]
* CICLE_v10008090mg: hypothetical protein [K10752]
* CICLE_v10018711mg: hypothetical protein [K09667; EC 2.4.1.255]
* CICLE_v10011021mg: hypothetical protein [K09667; EC 2.4.1.255]
* CICLE_v10015083mg: hypothetical protein [K10695; EC 2.3.2.27]
* CICLE_v10015104mg: hypothetical protein [K10695; EC 2.3.2.27]
* CICLE_v10022714mg: hypothetical protein [K06689; EC 2.3.2.23]
* CICLE_v10022710mg: hypothetical protein [K06689; EC 2.3.2.23]
* CICLE_v10013033mg: hypothetical protein [K06689; EC 2.3.2.23]
* CICLE_v10029507mg: hypothetical protein [K06689; EC 2.3.2.23]
* CICLE_v100138682m: hypothetical protein [K06689; EC 2.3.2.23]
* CICLE_v10006155mg: hypothetical protein [K06689; EC 2.3.2.23]
* CICLE_v10009806mg: hypothetical protein [K06689; EC 2.3.2.23]
* CICLE_v10004226mg: hypothetical protein [K11844; EC 3.4.19.12]
* CICLE_v10017929mg: hypothetical protein [K03094]
* CICLE_v10029465mg: hypothetical protein [K03094]
* CICLE_v10033955mg: hypothetical protein [K03094]
* CICLE_v10033809mg: hypothetical protein [K03094]
* CICLE_v10018282mg: hypothetical protein [K03094]
* CICLE_v10017308mg: hypothetical protein [K03094]
* CICLE_v10026642mg: hypothetical protein [K03094]
* CICLE_v10006034mg: hypothetical protein [K03094]
* CICLE_v10006555mg: hypothetical protein [K03094]
* CICLE_v10027473mg: hypothetical protein [K03094]
* CICLE_v10002751mg: hypothetical protein [K03094]
* CICLE_v10017828mg: hypothetical protein [K03094]
* CICLE_v10010943mg: hypothetical protein [K11838; EC 3.4.19.12]
* CICLE_v10027709mg: hypothetical protein [K11838; EC 3.4.19.12]
* CICLE_v10021491mg: hypothetical protein [K03115]
* CICLE_v10021529mg: hypothetical protein [K03115]
* CICLE_v10015815mg: hypothetical protein [K11805]
* CICLE_v10005375mg: hypothetical protein [K11805]
* CICLE_v10013531mg: hypothetical protein [K11805]
* CICLE_v10011038mg: hypothetical protein [K14827]
* CICLE_v10027674mg: hypothetical protein [K04498; EC 2.3.1.48]
* CICLE_v10010922mg: hypothetical protein [K04498; EC 2.3.1.48]
* CICLE_v10012088mg: hypothetical protein [K04683]
* CICLE_v10033651mg: hypothetical protein [K14963]
* CICLE_v10026097mg: hypothetical protein [K14963]
* CICLE_v10021263mg: hypothetical protein [K14963]
* CICLE_v10020048mg: hypothetical protein [K06067; EC 3.5.1.98]
* CICLE_v10029823mg: hypothetical protein [K06067; EC 3.5.1.98]
* CICLE_v10028261mg: hypothetical protein [K06067; EC 3.5.1.98]

The pathway described above: Polycomb repressive complex - Citrus x clementina (clementine)
KEGG pathway cic03083
Class: Genetic Information Processing > Chromosome
